# Phytohormone action > abscisic acid > perception and signalling > perception modulator (SOAR)

Organism: Aquilegia oxysepala
Source: MapMan bin assignment (PLAZA 5.0)

Genes assigned to this bin (1):
- Aqoxy7G01896

Identifier: 11.1.2.7
Parent bin: Phytohormone action > abscisic acid > perception and signalling
